Spermidine biosynthesis in Pseudomonas oryzae

Class: Amine and polyamine biosynthesis. Proteins placed by automatic annotation (unreviewed entries).

Sub-pathway: spermidine from putrescine
Step 1 of 1: spermidine synthase (EC 2.5.1.16). Genes: speE (SAMN05216221_1854, A0A1H1SD27)
  S-adenosyl 3-(methylsulfanyl)propylamine + putrescine = S-methyl-5'-thioadenosine + spermidine + H(+) [RHEA:12721]
